Pathway: Thiamine metabolism - Rhizorhabdus wittichii RW1
KEGG pathway swi00730
Organism: Rhizorhabdus wittichii RW1 (Prokaryotes > Bacteria > Alphaproteobacteria > Rhizorhabdus)
Projected from a reference pathway through KEGG orthologs, so not all of it need apply to this organism.
Class: Metabolism > Metabolism of cofactors and vitamins

[Thiamine biosynthesis, prokaryotes, AIR (+ DXP/tyrosine) => TMP/TPP (module M00127, partly present)]
1) Sulfur-carrier protein => Adenylyl-[sulfur-carrier protein]. Reaction R07459. No gene is listed for this step.
2) Adenylyl-[sulfur-carrier protein] => Thiocarboxy-[sulfur-carrier protein]. Reaction R07461. No gene is listed for this step.
3) New starting compound: L-Tyrosine => Iminoglycine. Reaction R10246. No gene is listed for this step.
4) 1-Deoxy-D-xylulose 5-phosphate + Iminoglycine + Thiocarboxy-[sulfur-carrier protein] => 2-[(2R,5Z)-2-Carboxy-4-methylthiazol-5(2H)-ylidene]ethyl phosphate. 1-Deoxy-D-xylulose 5-phosphate + Iminoglycine + Thiocarboxy-[sulfur-carrier protein] <=> 2-[(2R,5Z)-2-Carboxy-4-methylthiazol-5(2H)-ylidene]ethyl phosphate + Sulfur-carrier protein + 2 H2O (R10247, EC 2.8.1.10). Catalysed by thiazole synthase: Swit_4701.
5) 2-[(2R,5Z)-2-Carboxy-4-methylthiazol-5(2H)-ylidene]ethyl phosphate => 2-(2-Carboxy-4-methylthiazol-5-yl)ethyl phosphate. Reaction R09977. No gene is listed for this step.
6) New starting compound: Aminoimidazole ribotide => 4-Amino-2-methyl-5-(phosphooxymethyl)pyrimidine. Aminoimidazole ribotide + S-Adenosyl-L-methionine <=> 4-Amino-2-methyl-5-(phosphooxymethyl)pyrimidine + 5'-Deoxyadenosine + L-Methionine + Formate + CO (R03472, EC 4.1.99.17). Catalysed by phosphomethylpyrimidine synthase: Swit_3201.
7) 4-Amino-2-methyl-5-(phosphooxymethyl)pyrimidine => 4-Amino-5-hydroxymethyl-2-methylpyrimidine diphosphate. ATP + 4-Amino-2-methyl-5-(phosphooxymethyl)pyrimidine <=> ADP + 4-Amino-5-hydroxymethyl-2-methylpyrimidine diphosphate (R04509, EC 2.7.4.7). Catalysed by hydroxymethylpyrimidine/phosphomethylpyrimidine kinase: Swit_0082.
8) 4-Amino-5-hydroxymethyl-2-methylpyrimidine diphosphate + 2-(2-Carboxy-4-methylthiazol-5-yl)ethyl phosphate => Thiamin monophosphate. 4-Amino-5-hydroxymethyl-2-methylpyrimidine diphosphate + 2-(2-Carboxy-4-methylthiazol-5-yl)ethyl phosphate <=> Thiamin monophosphate + Diphosphate + CO2 (R10712, EC 2.5.1.3). Catalysed by thiamine-phosphate pyrophosphorylase: Swit_2855, Swit_3151.
9) Thiamin monophosphate => Thiamin diphosphate. ATP + Thiamin monophosphate <=> ADP + Thiamin diphosphate (R00617, EC 2.7.4.16). Catalysed by thiamine-monophosphate kinase: Swit_2773.

[Thiamine salvage pathway, HMP/HET => TMP (module M00899, partly present)]
1) 5-(2-Hydroxyethyl)-4-methylthiazole => 4-Methyl-5-(2-phosphooxyethyl)thiazole. Reaction R04448. No gene is listed for this step.
2) New starting compound: 4-Amino-5-hydroxymethyl-2-methylpyrimidine => 4-Amino-2-methyl-5-(phosphooxymethyl)pyrimidine. ATP + 4-Amino-5-hydroxymethyl-2-methylpyrimidine <=> ADP + 4-Amino-2-methyl-5-(phosphooxymethyl)pyrimidine (R03471, EC 2.7.1.49). Catalysed by hydroxymethylpyrimidine/phosphomethylpyrimidine kinase: Swit_0082.
3) 4-Amino-2-methyl-5-(phosphooxymethyl)pyrimidine => 4-Amino-5-hydroxymethyl-2-methylpyrimidine diphosphate. Reaction R04509 (Swit_0082), as in step 7 of module M00127.
4) 4-Amino-5-hydroxymethyl-2-methylpyrimidine diphosphate + 4-Methyl-5-(2-phosphooxyethyl)thiazole => Thiamin monophosphate. 4-Amino-5-hydroxymethyl-2-methylpyrimidine diphosphate + 4-Methyl-5-(2-phosphooxyethyl)thiazole <=> Diphosphate + Thiamin monophosphate (R03223, EC 2.5.1.3). Catalysed by thiamine-phosphate pyrophosphorylase: Swit_2855, Swit_3151.

[Further reactions]
  Thiamin diphosphate => Thiamin triphosphate. Thiamin diphosphate + ADP <=> Thiamin triphosphate + AMP (R11319, EC 2.7.4.3). Catalysed by adenylate kinase: Swit_1332.
  D-Glyceraldehyde 3-phosphate + Pyruvate => 1-Deoxy-D-xylulose 5-phosphate. Pyruvate + D-Glyceraldehyde 3-phosphate <=> 1-Deoxy-D-xylulose 5-phosphate + CO2 (R05636, EC 2.2.1.7). Catalysed by 1-deoxy-D-xylulose-5-phosphate synthase: Swit_1461.
  [Enzyme]-cysteine + L-Cysteine => [Enzyme]-S-sulfanylcysteine. [Enzyme]-cysteine + L-Cysteine <=> [Enzyme]-S-sulfanylcysteine + L-Alanine (R07460, EC 2.8.1.7). Catalysed by cysteine desulfurase: Swit_0051, Swit_0052, Swit_5326.
